MapMan bin: Redox homeostasis > thiol-based redox regulation > methionine sulfoxide reductase activities > methionine S-enantiomer sulfoxide reductase (MsrA)
Species: Oryza sativa Japonica Group
Database: MapMan bin assignment (MapMan store resource 541)
Identifier: 10.4.4.1
Parent bin: Redox homeostasis > thiol-based redox regulation > methionine sulfoxide reductase activities

Genes assigned to this bin (4):
- LOC4349402 (peptide methionine sulfoxide reductase A4, chloroplastic-like)
- LOC107277650 (peptide methionine sulfoxide reductase A2-2)
- LOC4336192 (peptide methionine sulfoxide reductase A2-1-like)
- LOC4340052 (peptide methionine sulfoxide reductase A5-like)
